One subsystem of EMBL GEMs Tomitella biformata AHU 1821, a genome-scale metabolic model of Tomitella biformata AHU 1821: 5 reactions and 5 genes.
The model file names no subsystems; reactions are grouped by the subsystem or pathway that their identifiers have in BiGG, VMH, KEGG or MetaCyc, so a group may be only a fragment of its pathway.

- Acetyl-CoA + Decanoyl CoA <=> 3-Oxododecanoyl-CoA + CoA in the cytosol. Acetyl CoA C acyltransferase  decanoyl CoA (EC 2.3.1.16), encoded by WP_024794495.1.
- Acetyl-CoA + Dodecanoyl CoA n C120CoA <=> 3-Oxotetradecanoyl-CoA + CoA in the cytosol. Acetyl CoA C acyltransferase  dodecanoyl CoA, encoded by WP_024794495.1.
- O2 + 2 2-Methylbutanoyl-CoA => 2 H2O + 2 Trans-2-Methylbut-2-enoyl-CoA in the cytosol. Acyl CoA dehydrogenase  2 methylbutnoyl CoA (EC 1.3.99.2), encoded by WP_024796886.1 or WP_038170450.1.
- NAD+ + Decanoyl CoA <=> Trans-Dec-2-enoyl-CoA + H+ + NADH in the cytosol. Acyl CoA dehydrogenase  decanoyl CoA (EC 1.1.1, 1.3.99.3), encoded by WP_024793502.1 or WP_024793619.1.
- NAD+ + Dodecanoyl CoA n C120CoA <=> H+ + NADH + Trans Dodec 2 enoyl CoA in the cytosol. Acyl CoA dehydrogenase  dodecanoyl CoA, encoded by WP_024793502.1 or WP_024793619.1.

Subsystem: Lipids